Pathway: Hedgehog signaling pathway - Molothrus aeneus (bronzed cowbird)
KEGG pathway maen04340
Organism: Molothrus aeneus (bronzed cowbird) (Eukaryotes > Animals > Birds > Passeriformes)
Derived from the reference map by orthology, which does not show that the pathway is active here.
Only part of this genome's gene assignments is listed here.
Class: Environmental Information Processing > Signal transduction

Interactions and regulation (reference wiring, genes placed by orthology)
- Key: -> activation, -| inhibition, => induced expression, =| repressed expression, --- binding, -+- dissociation, ..> indirect effect, -/- lost interaction, ... state change.
- PTCH1/PTCH2 -| SMO
- IHH/SHH --- DISP1
- the complex of ARRB1 + KIF3A -> GLI1/GLI2/GLI3
- GLI1/GLI2/GLI3 --- SUFU; KIF7
- KIF3A --- ARRB1
- 3',5'-Cyclic AMP -> PRKACB
- PRKACB --- CSNK1A1/CSNK1D; GSK3B
- PRKACB -> GLI1/GLI2/GLI3 (phosphorylation)
- HHIP -| IHH/SHH
- IHH/SHH -> PTCH1/PTCH2; BOC/CDON
- PTCH1/PTCH2 --- BOC/CDON
- MGRN1 -| SMO
- MOSMO -| SMO
- EVC --- SMO
- SMO -| PRKACB
- SMO --- ARRB1
- CSNK1A1/CSNK1D -> SMO (phosphorylation)
- GLI1/GLI2/GLI3 =| GLI1/GLI2/GLI3; PTCH1/PTCH2; HHIP; CCND1/CCND2; BCL2
- CUL1 --- BTRC/FBXW11
- The complex of CUL1 + BTRC/FBXW11 ubiquitinates GLI1/GLI2/GLI3
- The complex of CUL3 + SPOPL/SPOP ubiquitinates SUFU
- CUL3 --- SPOPL/SPOP
- The complex of SPOPL/SPOP + CUL3 ubiquitinates GLI1/GLI2/GLI3
- GLI1/GLI2/GLI3 => GLI1/GLI2/GLI3; PTCH1/PTCH2; HHIP; CCND1/CCND2; BCL2

Genes
- BCL2 (136562440): apoptosis regulator Bcl-2 [K02161]
- GSK3B (136571604): glycogen synthase kinase 3 beta [K03083; EC 2.7.11.26]
- CUL1 (136560926): cullin 1 [K03347]
- BTRC (136559302): F-box and WD-40 domain protein 1/11 [K03362]
- FBXW11 (136562986): F-box and WD-40 domain protein 1/11 [K03362]
- CUL3 (136560670): cullin 3 [K03869]
- PRKACB (136560339): protein kinase A [K04345; EC 2.7.11.11]
- ARRB1 (136571517): beta-arrestin [K04439]
- CCND1 (136557571): G1/S-specific cyclin-D1 [K04503]
- PTCH1 (136568916): patched 1 [K06225]
- SMO (136556784): smoothened [K06226]
- SUFU (136559266): suppressor of fused [K06229]
- GLI3 (136561093): zinc finger protein GLI3 [K06230]
- HHIP (136555384): hedgehog interacting protein [K06231]
- CSNK1A1 (136562830): casein kinase 1, alpha [K08957; EC 2.7.11.1]
- CSNK1D (136566766): casein kinase 1, delta [K08959; EC 2.7.11.1]
- CCND2 (136557151): G1/S-specific cyclin-D2 [K10151]
- KIF3A (136562834): kinesin family member 3A [K10394]
- SPOPL (136558858): speckle-type POZ protein [K10523]
- SPOP (136567504): speckle-type POZ protein [K10523]
- MGRN1 (136563404): E3 ubiquitin-protein ligase MGRN1 [K10604; EC 2.3.2.27]
- PTCH2 (136560276): patched 2 [K11101]
- SHH (136557348): sonic hedgehog [K11988]
- IHH (136558871): indian hedgehog [K11989]
- GLI1 (136568020): zinc finger protein GLI1 [K16797]
- GLI2 (136558786): zinc finger protein GLI2 [K16798]
- KIF7 (136562291): kinesin family member 7 [K18806]
- EVC (136555704): ellis van creveld syndrome protein 1 [K19605]
- BOC (136568876): brother of CDO [K20020]
- CDON (136565746): cell adhesion molecule-related/down-regulated by oncogenes [K20033]
- MOSMO (136563623): modulator of smoothened protein [K23663]
- DISP1 (136568470): protein dispatched 1 [K24680]
